MapMan bin: RNA processing > RNA modification > mRNA methylation > adenosine N6-methylation
Species: Erigeron canadensis
Database: MapMan bin assignment (PLAZA 5.0)
Identifier: 16.5.8.1
Parent bin: RNA processing > RNA modification > mRNA methylation
Child terms with annotated genes: RNA processing > RNA modification > mRNA methylation > adenosine N6-methylation > adenosine N6-methyltransferase complex (4); RNA processing > RNA modification > mRNA methylation > adenosine N6-methylation > E3 ubiquitin ligase (HAKAI) (1)

RNA processing > RNA modification > mRNA methylation > adenosine N6-methylation > adenosine N6-methyltransferase complex (4):
ECA233G2984, ECA233G4189, ECA246G3622, ECA247G0281

RNA processing > RNA modification > mRNA methylation > adenosine N6-methylation > E3 ubiquitin ligase (HAKAI) (1):
- ECA248G2096
